# Glycolysis / Gluconeogenesis - Pseudomonas fulva
KEGG pathway pfv00010
Organism: Pseudomonas fulva (Prokaryotes > Bacteria > other Gammaproteobacteria > Pseudomonas)
Projected from a reference pathway through KEGG orthologs, so not all of it need apply to this organism.
Class: Metabolism > Carbohydrate metabolism

Glycolysis is the process of converting glucose into pyruvate and generating small amounts of ATP (energy) and NADH (reducing power). It is a central pathway that produces important precursor metabolites: six-carbon compounds of glucose-6P and fructose-6P and three-carbon compounds of glycerone-P, glyceraldehyde-3P, glycerate-3P, phosphoenolpyruvate, and pyruvate. Acetyl-CoA, another important precursor metabolite, is produced by oxidative decarboxylation of pyruvate. When the enzyme genes of this pathway are examined in completely sequenced genomes, the reaction steps of three-carbon compounds from glycerone-P to pyruvate form a conserved core module, which is found in almost all organisms and which sometimes contains operon structures in bacterial genomes. Gluconeogenesis is a synthesis pathway of glucose from noncarbohydrate precursors. It is essentially a reversal of glycolysis with minor variations of alternative paths.

## Gluconeogenesis, oxaloacetate => fructose-6P (module M00003, complete in this genome)
1. Oxaloacetate => Phosphoenolpyruvate. ATP + Oxaloacetate <=> ADP + Phosphoenolpyruvate + CO2 (R00341, EC 4.1.1.49). Catalysed by phosphoenolpyruvate carboxykinase (ATP): Psefu_4025.
2. Phosphoenolpyruvate <=> 2-Phospho-D-glycerate. 2-Phospho-D-glycerate <=> Phosphoenolpyruvate + H2O (R00658, EC 4.2.1.11). Catalysed by enolase 1/2/3: Psefu_3412.
3. 2-Phospho-D-glycerate <=> 3-Phospho-D-glycerate (R01518, EC 5.4.2.12). Catalysed by 2,3-bisphosphoglycerate-independent phosphoglycerate mutase: Psefu_3906.
4. 3-Phospho-D-glycerate <=> 3-Phospho-D-glyceroyl phosphate. ATP + 3-Phospho-D-glycerate <=> ADP + 3-Phospho-D-glyceroyl phosphate (R01512, EC 2.7.2.3). Catalysed by phosphoglycerate kinase: Psefu_0346.
5. 3-Phospho-D-glyceroyl phosphate <=> D-Glyceraldehyde 3-phosphate. D-Glyceraldehyde 3-phosphate + Orthophosphate + NAD+ <=> 3-Phospho-D-glyceroyl phosphate + NADH + H+ (R01061, EC 1.2.1.12). Catalysed by glyceraldehyde 3-phosphate dehydrogenase (phosphorylating): Psefu_2057, Psefu_2907.
6. D-Glyceraldehyde 3-phosphate <=> Glycerone phosphate (R01015, EC 5.3.1.1). Catalysed by triosephosphate isomerase (TIM): Psefu_3589.
7. Glycerone phosphate + D-Glyceraldehyde 3-phosphate <=> D-Fructose 1,6-bisphosphate. D-Fructose 1,6-bisphosphate <=> Glycerone phosphate + D-Glyceraldehyde 3-phosphate (R01068, EC 4.1.2.13). Catalysed by fructose-bisphosphate aldolase, class II: Psefu_0349.
8. D-Fructose 1,6-bisphosphate => D-Fructose 6-phosphate. D-Fructose 1,6-bisphosphate + H2O <=> D-Fructose 6-phosphate + Orthophosphate (R00762, EC 3.1.3.11). Catalysed by fructose-1,6-bisphosphatase I: Psefu_3877.

## Pyruvate oxidation, pyruvate => acetyl-CoA (module M00307, complete in this genome)
1. Pyruvate + Thiamin diphosphate => 2-(alpha-Hydroxyethyl)thiamine diphosphate. Pyruvate + Thiamin diphosphate <=> 2-(alpha-Hydroxyethyl)thiamine diphosphate + CO2 (R00014, EC 1.2.4.1). Catalysed by pyruvate dehydrogenase E1 component: Psefu_4193.
2. 2-(alpha-Hydroxyethyl)thiamine diphosphate + Enzyme N6-(lipoyl)lysine <=> [Dihydrolipoyllysine-residue acetyltransferase] S-acetyldihydrolipoyllysine + Thiamin diphosphate (R03270, EC 1.2.4.1). Catalysed by pyruvate dehydrogenase E1 component: Psefu_4193.
3. [Dihydrolipoyllysine-residue acetyltransferase] S-acetyldihydrolipoyllysine <=> Acetyl-CoA + Enzyme N6-(dihydrolipoyl)lysine. Acetyl-CoA + Enzyme N6-(dihydrolipoyl)lysine <=> CoA + [Dihydrolipoyllysine-residue acetyltransferase] S-acetyldihydrolipoyllysine (R02569, EC 2.3.1.12). Catalysed by pyruvate dehydrogenase E2 component (dihydrolipoyllysine-residue acetyltransferase): Psefu_4194.
  Alternative to steps 1-3: Pyruvate => Acetyl-CoA. Pyruvate + CoA + NAD+ <=> Acetyl-CoA + CO2 + NADH + H+ (R00209, EC 1.2.1.104). Catalysed by pyruvate dehydrogenase E1 component: Psefu_4193; dihydrolipoyl dehydrogenase: Psefu_2491; pyruvate dehydrogenase E2 component (dihydrolipoyllysine-residue acetyltransferase): Psefu_4194.
4. Enzyme N6-(dihydrolipoyl)lysine <=> Enzyme N6-(lipoyl)lysine. Enzyme N6-(dihydrolipoyl)lysine + NAD+ <=> Enzyme N6-(lipoyl)lysine + NADH + H+ (R07618, EC 1.8.1.4). Catalysed by dihydrolipoyl dehydrogenase: Psefu_2491.

## Glycolysis (Embden-Meyerhof pathway), glucose => pyruvate (module M00001, partly present)
1. alpha-D-Glucose => alpha-D-Glucose 6-phosphate. ATP + alpha-D-Glucose <=> ADP + alpha-D-Glucose 6-phosphate (R01786, EC 2.7.1.2). Catalysed by glucokinase: Psefu_2059.
2. alpha-D-Glucose 6-phosphate <=> D-Fructose 6-phosphate (R13199, EC 5.3.1.9). Catalysed by glucose-6-phosphate isomerase: Psefu_0953, Psefu_4331.
3. D-Fructose 6-phosphate => D-Fructose 1,6-bisphosphate. Reaction R00756 or R05805. No gene is listed for this step.
4. D-Fructose 1,6-bisphosphate <=> Glycerone phosphate + D-Glyceraldehyde 3-phosphate. Reaction R01068 (Psefu_0349), as in step 7 of module M00003.
5. Glycerone phosphate <=> D-Glyceraldehyde 3-phosphate. Reaction R01015 (Psefu_3589), as in step 6 of module M00003.
6. D-Glyceraldehyde 3-phosphate <=> 3-Phospho-D-glyceroyl phosphate. Reaction R01061 (Psefu_2057, Psefu_2907), as in step 5 of module M00003.
7. 3-Phospho-D-glyceroyl phosphate <=> 3-Phospho-D-glycerate. Reaction R01512 (Psefu_0346), as in step 4 of module M00003.
8. 3-Phospho-D-glycerate <=> 2-Phospho-D-glycerate. Reaction R01518 (Psefu_3906), as in step 3 of module M00003.
9. 2-Phospho-D-glycerate <=> Phosphoenolpyruvate. Reaction R00658 (Psefu_3412), as in step 2 of module M00003.
10. Phosphoenolpyruvate => Pyruvate. ATP + Pyruvate <=> ADP + Phosphoenolpyruvate (R00200, EC 2.7.1.40). Catalysed by pyruvate kinase: Psefu_1318.

## Further reactions
  alpha-D-Glucose <=> beta-D-Glucose (R01602, EC 5.1.3.3). Catalysed by aldose 1-epimerase: Psefu_0128, Psefu_0979.
  beta-D-Glucose => beta-D-Glucose 6-phosphate. ATP + beta-D-Glucose <=> ADP + beta-D-Glucose 6-phosphate (R01600, EC 2.7.1.2). Catalysed by glucokinase: Psefu_2059.
  alpha-D-Glucose 6-phosphate <=> beta-D-Glucose 6-phosphate (R02739, EC 5.1.3.15, 5.3.1.9). Catalysed by glucose-6-phosphate 1-epimerase: Psefu_4311; glucose-6-phosphate isomerase: Psefu_0953, Psefu_4331.
  alpha-D-Glucose 6-phosphate <=> beta-D-Fructose 6-phosphate (R02740, EC 5.3.1.9). Catalysed by glucose-6-phosphate isomerase: Psefu_0953, Psefu_4331.
  Pyruvate <=> Phosphoenolpyruvate. ATP + Pyruvate + H2O <=> AMP + Phosphoenolpyruvate + Orthophosphate (R00199, EC 2.7.9.2). Catalysed by pyruvate, water dikinase: Psefu_2535.
  Acetyl-CoA => Acetate. ATP + Acetate + CoA <=> ADP + Acetyl-CoA + Orthophosphate (R00229, EC 6.2.1.13). Catalysed by acetate---CoA ligase (ADP-forming): Psefu_1295.
  Acetate => Acetyl-CoA. ATP + Acetate + CoA <=> AMP + Diphosphate + Acetyl-CoA (R00235, EC 6.2.1.1). Catalysed by acetyl-CoA synthetase: Psefu_0952, Psefu_2642.
  Acetaldehyde <=> Acetate. Acetaldehyde + NAD+ + H2O <=> Acetate + NADH + H+ (R00710, EC 1.2.1.3). Catalysed by aldehyde dehydrogenase (NAD+): Psefu_2044, Psefu_2050.
  Acetaldehyde <=> Acetate. Acetaldehyde + NADP+ + H2O <=> Acetate + NADPH + H+ (R00711, EC 1.2.1.-). Catalysed by aldehyde dehydrogenase: Psefu_2102, Psefu_1079.
  Ethanol <=> Acetaldehyde. Ethanol + NADP+ <=> Acetaldehyde + NADPH + H+ (R00746, EC 1.1.1.2). Catalysed by alcohol dehydrogenase (NADP+): Psefu_1402.
  Ethanol <=> Acetaldehyde. Ethanol + NAD+ <=> Acetaldehyde + NADH + H+ (R00754, EC 1.1.1.1). Catalysed by S-(hydroxymethyl)glutathione dehydrogenase / alcohol dehydrogenase: Psefu_3407; alcohol dehydrogenase, propanol-preferring: Psefu_4382.
  D-Glucose 1-phosphate <=> alpha-D-Glucose 6-phosphate (R00959, EC 5.4.2.2). Catalysed by phosphoglucomutase: Psefu_1802; phosphomannomutase / phosphoglucomutase: Psefu_4306.

## Compounds on the reference map, across all species
Pyruvate; Acetyl-CoA; D-Glucose; Acetate; Oxaloacetate; Thiamin diphosphate; Phosphoenolpyruvate; Acetaldehyde; D-Fructose 6-phosphate; D-Glucose 1-phosphate; Glycerone phosphate; D-Glyceraldehyde 3-phosphate; (S)-Lactate; 3-Phospho-D-glycerate; beta-D-Glucose; 3-Phospho-D-glyceroyl phosphate; alpha-D-Glucose; D-Fructose 1,6-bisphosphate; Ethanol; 2-Phospho-D-glycerate; alpha-D-Glucose 6-phosphate; 2,3-Bisphospho-D-glycerate; beta-D-Glucose 6-phosphate; Salicin; 2-(alpha-Hydroxyethyl)thiamine diphosphate; Arbutin; Arbutin 6-phosphate; Salicin 6-phosphate; Enzyme N6-(lipoyl)lysine; Enzyme N6-(dihydrolipoyl)lysine; [Dihydrolipoyllysine-residue acetyltransferase] S-acetyldihydrolipoyllysine

## Modules complete in this genome
  Glycolysis, core module involving three-carbon compounds (M00002)
  Gluconeogenesis, oxaloacetate => fructose-6P (M00003)
  Pyruvate oxidation, pyruvate => acetyl-CoA (M00307)

## Related pathways
  Citrate cycle (TCA cycle); Pentose phosphate pathway; Starch and sucrose metabolism; Pyruvate metabolism; Propanoate metabolism; Carbon fixation by Calvin cycle
